L-leucine degradation in Erysiphe neolycopersici

Class: Amino-acid degradation. Proteins placed by automatic annotation (unreviewed entries).

Sub-pathway: (S)-3-hydroxy-3-methylglutaryl-CoA from 3-isovaleryl-CoA
Step 2 of 3: methylcrotonoyl-CoA carboxylase (EC 6.4.1.4). Genes: OnM2_016029 (A0A420I4Y8)
  3-methylbut-2-enoyl-CoA + hydrogencarbonate + ATP = 3-methyl-(2E)-glutaconyl-CoA + ADP + phosphate + H(+) [RHEA:13589]
